Glycolipid desaturation

Organism: Eragrostis curvula
Source: Plant Reactome R-ECU-1119300

Inferred computationally, by protein orthology, from the curated rice pathway; names of forms and residue numbers follow that pathway's proteins.

Part of: Fatty acid and lipid metabolism

Steps, following the curated links (steps without a link are placed after those that make their inputs):

1. 18:1-16:1-MGDG->18:2-16:1-MGDG
Reaction: 18:1-16:1-MGDG -> 18:2-16:1-MGDG
Compartment: cytosol
Enzyme or catalyst: Homologues of fatty acid desaturase (LOC_OS02G48560.1), omega-6 fatty acid desaturase activity
Where:
  Homologues of fatty acid desaturase (LOC_OS02G48560.1) = any of EJB05_50609, EJB05_19776
Next: step 2

2. 18:2-16:1-MGDG->18:3-16:1-MGDG
Reaction: 18:2-16:1-MGDG -> 18:3-16:1-MGDG
Compartment: cytosol
Enzyme or catalyst: Omega-3 fatty acid desaturase, omega-3 fatty acid desaturase activity (EC 1.14.99)
Where:
  Omega-3 fatty acid desaturase = any of EJB05_10393, EJB05_07035, Homologues of omega-3 fatty acid desaturase (LOC_OS11G01340.1)
  Homologues of omega-3 fatty acid desaturase (LOC_OS11G01340.1) = any of EJB05_30168, EJB05_30058, EJB05_53215
Next: step 3

3. 18:3-16:1-MGDG->18:3-16:2-MGDG
Reaction: 18:3-16:1-MGDG -> 18:3-16:2-MGDG
Compartment: cytosol
Enzyme or catalyst: Homologues of fatty acid desaturase (LOC_OS02G48560.1), omega-6 fatty acid desaturase activity
Next: step 8

4. 18:2-16:1-MGDG->18:2-16:2-MGDG
Reaction: 18:2-16:1-MGDG -> 18:2-16:2-MGDG
Compartment: cytosol
Enzyme or catalyst: Homologues of fatty acid desaturase (LOC_OS02G48560.1), omega-6 fatty acid desaturase activity
Next: step 9

5. 18:1-16:1-MGDG->18:1-16:2-MGDG
Reaction: 18:1-16:1-MGDG -> 18:1-16:2-MGDG
Compartment: cytosol
Enzyme or catalyst: Homologues of fatty acid desaturase (LOC_OS02G48560.1), omega-6 fatty acid desaturase activity
Next: step 10, step 6

6. 18:1-16:2-MGDG->18:2-16:2-MGDG
Reaction: 18:1-16:2-MGDG -> 18:2-16:2-MGDG
Compartment: cytosol
Enzyme or catalyst: Homologues of fatty acid desaturase (LOC_OS02G48560.1), omega-6 fatty acid desaturase activity
Next: step 9, step 7

7. 18:2-16:2-MGDG->18:3-16:2-MGDG
Reaction: 18:2-16:2-MGDG -> 18:3-16:2-MGDG
Compartment: cytosol
Enzyme or catalyst: Omega-3 fatty acid desaturase, omega-3 fatty acid desaturase activity (EC 1.14.99)
Next: step 8

8. 18:3-16:2-MGDG->18:3-16:3-MGDG
Reaction: 18:3-16:2-MGDG -> 18:3-16:3-MGDG
Compartment: cytosol
Enzyme or catalyst: Omega-3 fatty acid desaturase, omega-3 fatty acid desaturase activity (EC 1.14.99)

9. 18:2-16:2-MGDG->18:2-16:3-MGDG
Reaction: 18:2-16:2-MGDG -> 18:2-16:3-MGDG
Compartment: cytosol
Enzyme or catalyst: Omega-3 fatty acid desaturase, omega-3 fatty acid desaturase activity (EC 1.14.99)
Next: step 12

10. 18:1-16:2-MGDG->18:1-16:3-MGDG
Reaction: 18:1-16:2-MGDG -> 18:1-16:3-MGDG
Compartment: cytosol
Enzyme or catalyst: Omega-3 fatty acid desaturase, omega-3 fatty acid desaturase activity (EC 1.14.99)
Next: step 11

11. 18:1-16:3-MGDG->18:2-16:3-MGDG
Reaction: 18:1-16:3-MGDG -> 18:2-16:3-MGDG
Compartment: cytosol
Enzyme or catalyst: Homologues of fatty acid desaturase (LOC_OS02G48560.1), omega-6 fatty acid desaturase activity
Next: step 12

12. 18:2-16:3-MGDG->18:3-16:3-MGDG
Reaction: 18:2-16:3-MGDG -> 18:3-16:3-MGDG
Compartment: cytosol
Enzyme or catalyst: Omega-3 fatty acid desaturase, omega-3 fatty acid desaturase activity (EC 1.14.99)

13. 18:1-16:0-MGDG->18:2-16:0-MGDG
Reaction: 18:1-16:0-MGDG -> 18:2-16:0-MGDG
Compartment: cytosol
Enzyme or catalyst: Homologues of fatty acid desaturase (LOC_OS02G48560.1), omega-6 fatty acid desaturase activity
Next: step 14

14. 18:2-16:0-MGDG->18:3-16:0-MGDG
Reaction: 18:2-16:0-MGDG -> 18:3-16:0-MGDG
Compartment: cytosol
Enzyme or catalyst: Omega-3 fatty acid desaturase, omega-3 fatty acid desaturase activity (EC 1.14.99)

15. 18:2-18:2-DGDG->18:3-18:2-DGDG
Reaction: 18:2-18:2-DGDG -> 18:3-18:2-DGDG
Compartment: cytosol
Enzyme or catalyst: Omega-3 fatty acid desaturase, omega-3 fatty acid desaturase activity (EC 1.14.99)
Next: step 16

16. 18:3-18:2-DGDG->18:3-18:3-DGDG
Reaction: 18:3-18:2-DGDG -> 18:3-18:3-DGDG
Compartment: cytosol
Enzyme or catalyst: Omega-3 fatty acid desaturase, omega-3 fatty acid desaturase activity (EC 1.14.99)

17. 18:2-18:2-DGDG->18:2-18:3-DGDG
Reaction: 18:2-18:2-DGDG -> 18:2-18:3-DGDG
Compartment: cytosol
Enzyme or catalyst: Omega-3 fatty acid desaturase, omega-3 fatty acid desaturase activity (EC 1.14.99)
Next: step 18

18. 18:2-18:3-DGDG->18:3-18:3-DGDG
Reaction: 18:2-18:3-DGDG -> 18:3-18:3-DGDG
Compartment: cytosol
Enzyme or catalyst: Omega-3 fatty acid desaturase, omega-3 fatty acid desaturase activity (EC 1.14.99)

19. 18:1-16:0-DGDG->18:2-16:0-DGDG
Reaction: 18:1-16:0-DGDG -> 18:2-16:0-DGDG
Compartment: cytosol
Enzyme or catalyst: Homologues of fatty acid desaturase (LOC_OS02G48560.1), omega-6 fatty acid desaturase activity
Next: step 20

20. 18:2-16:0-DGDG->18:3-16:0-DGDG
Reaction: 18:2-16:0-DGDG -> 18:3-16:0-DGDG
Compartment: cytosol
Enzyme or catalyst: Omega-3 fatty acid desaturase, omega-3 fatty acid desaturase activity (EC 1.14.99)

21. 18:2-18:2-MGDG->18:2-18:3-MGDG
Reaction: 18:2-18:2-MGDG -> 18:2-18:3-MGDG
Compartment: cytosol
Enzyme or catalyst: Omega-3 fatty acid desaturase, omega-3 fatty acid desaturase activity (EC 1.14.99)
Next: step 22

22. 18:2-18:3-MGDG->18:3-18:3-MGDG
Reaction: 18:2-18:3-MGDG -> 18:3-18:3-MGDG
Compartment: cytosol
Enzyme or catalyst: Omega-3 fatty acid desaturase, omega-3 fatty acid desaturase activity (EC 1.14.99)

23. 18:2-18:2-MGDG->18:3-18:2-MGDG
Reaction: 18:2-18:2-MGDG -> 18:3-18:2-MGDG
Compartment: cytosol
Enzyme or catalyst: Omega-3 fatty acid desaturase, omega-3 fatty acid desaturase activity (EC 1.14.99)
Next: step 24

24. 18:3-18:2-MGDG->18:3-18:3-MGDG
Reaction: 18:3-18:2-MGDG -> 18:3-18:3-MGDG
Compartment: cytosol
Enzyme or catalyst: Omega-3 fatty acid desaturase, omega-3 fatty acid desaturase activity (EC 1.14.99)

25. 16:0-18:2-DGDG->16:0-18:3-DGDG
Reaction: 16:0-18:2-DGDG -> 16:0-18:3-DGDG
Compartment: cytosol
Enzyme or catalyst: Omega-3 fatty acid desaturase, omega-3 fatty acid desaturase activity (EC 1.14.99)

Genes (7): EJB05_07035, EJB05_10393, EJB05_19776, EJB05_30058, EJB05_30168, EJB05_50609, EJB05_53215